Organism: Bos taurus
EC: 3.6.1.5

## Reactions catalysed
Guanosine triphosphate + Water => Guanosine diphosphate + Phosphate
IDP + Water => Inosinic acid + Phosphate
Inosine triphosphate + Water => IDP + Phosphate

## Function
Canalicular ectonucleoside NTPDase responsible for the main hepatic NTPDase activity. Ectonucleoside NTPDases catalyze the hydrolysis of gamma- and beta-phosphate residues of nucleotides, playing a central role in concentration of extracellular nucleotides. Has activity toward ATP, ADP, UTP and UDP, but not toward AMP (By similarity).

Enzyme or complex: Ectonucleoside triphosphate diphosphohydrolase 8 (ENTPD8, UniProt A0JND9)